# Protein biosynthesis > translation initiation > Pre-Initiation Complex (PIC) module > eIF3 mRNA-to-PIC binding complex > component eIF3m

Organism: Chenopodium quinoa
Source: MapMan bin assignment (MapMan store resource 546)

Genes assigned to this bin (2):
- aur62013681-ra
- aur62004181-ra

Identifier: 17.3.1.3.13
Parent bin: Protein biosynthesis > translation initiation > Pre-Initiation Complex (PIC) module > eIF3 mRNA-to-PIC binding complex
